Organism: Burkholderia pseudomallei 1026b. Proteins placed by automatic annotation (unreviewed entries).

Other members. Genes: lspA (BP1026B_I2635, A0A0H3HMP3)

Pathway: lipoprotein biosynthesis (signal peptide cleavage) (protein modification) in Burkholderia pseudomallei 1026b.
